AMP biosynthesis via salvage pathway in Melissococcus plutonius ATCC 35311

Class: Purine metabolism. Proteins placed by automatic annotation (unreviewed entries).

Sub-pathway: AMP from ADP
Step 1 of 1: adenylate kinase (EC 2.7.4.3). Genes: adk (MPTP_0150, F3Y821)
  AMP + ATP = 2 ADP [RHEA:12973]

Sub-pathway: AMP from adenine
Step 1 of 1: adenine phosphoribosyltransferase (EC 2.4.2.7). Genes: apt (MPTP_1134, F3YAQ7)
  AMP + diphosphate = 5-phospho-alpha-D-ribose 1-diphosphate + adenine [RHEA:16609]
